Organism: Agromyces kandeliae. Proteins placed by automatic annotation (unreviewed entries).

Sub-pathway: L-ectoine from L-aspartate 4-semialdehyde
Step 1 of 3: diaminobutyrate--2-oxoglutarate transaminase (EC 2.6.1.76). Genes: ectB (GJR97_13370, A0A6L5R400)
  L-2,4-diaminobutanoate + 2-oxoglutarate = L-aspartate 4-semialdehyde + L-glutamate [RHEA:11160]

Pathway: ectoine biosynthesis (amine and polyamine biosynthesis) in Agromyces kandeliae.
